XMP biosynthesis via de novo pathway in Micromonospora inyonensis

Class: Purine metabolism. Proteins placed by automatic annotation (unreviewed entries).

Sub-pathway: XMP from IMP
Step 1 of 1: IMP dehydrogenase (EC 1.1.1.205). Genes: guaB (GA0074694_0458, A0A1C6R9S8)
  IMP + NAD(+) + H2O = XMP + NADH + H(+) [RHEA:11708]
